Glutamate metabolism in Atopobium vaginae CMW7778A
Subsystem of AGORA2 Atopobium vaginae CMW7778A, a genome-scale metabolic model of Atopobium vaginae CMW7778A, version 2.01. It holds 5 reactions and 6 genes.

1. glutamate racemase (GLUR), EC 5.1.1.3
   D-Glutamate <-> L-glutamate  (cytosol)
   Genes: HMPREF3232_RS04010

2. Glutamine Synthetase (GLNS), EC 6.3.1.2
   ATP + L-glutamate + Ammonium -> ADP + L-glutamine + H+ + phosphate  (cytosol)
   Genes: HMPREF3232_RS02555 or HMPREF3232_RS03660

3. glutaminase (GLUN), EC 1.4.1.13, 1.4.7.1, 3.5.1.2, 3.5.1.38, 4.3.3.6, 6.3.4.2, 6.3.5.2, 6.3.5.4, 6.3.5.5
   L-glutamine + H2O -> L-glutamate + Ammonium  (cytosol)
   Genes: HMPREF3232_RS01585

4. glutamate dehydrogenase (NADP) (GLUDy), EC 1.4.1.4
   L-glutamate + H2O + NADP+ <-> 2-Oxoglutarate + H+ + NADPH + Ammonium  (cytosol)
   Genes: HMPREF3232_RS02890

5. L-Glutamate:NADP+ oxidoreductase (transaminating) (GLUOX), EC 1.4.1.13
   2 L-glutamate + NADP+ <-> 2-Oxoglutarate + L-glutamine + H+ + NADPH  (cytosol)
   Genes: HMPREF3232_RS05295 and unknown gene

Genes: HMPREF3232_RS02555, HMPREF3232_RS03660, HMPREF3232_RS02890, HMPREF3232_RS01585, HMPREF3232_RS05295, HMPREF3232_RS04010